Citric Acid Cycle in Lysinibacillus massiliensis 4400831 CIP 108448 CCUG 49529
Subsystem of EMBL GEMs Lysinibacillus massiliensis 4400831 CIP 108448 CCUG 49529, a genome-scale metabolic model of Lysinibacillus massiliensis 4400831 CIP 108448 CCUG 49529. It holds 11 reactions and 18 genes.
The model file names no subsystems; reactions are grouped by the subsystem or pathway that their identifiers have in BiGG, VMH, KEGG or MetaCyc, so a group may be only a fragment of its pathway.

reaction | equation | compartment | EC | gene rule | PMID
Oxoglutarate dehydrogenase (dihydrolipoamide S-succinyltransferase) | CoA + S Succinyldihydrolipoamide → Succinyl-CoA + Dihydrolipoamide | cytosol | 2.3.1.61 | WP_036178867.1 | -
Succinyl-CoA synthetase (ADP-forming) | ATP + CoA + Succinate ⇌ ADP + Phosphate + Succinyl-CoA | cytosol | 6.2.1.5 | WP_036171686.1 and WP_036171688.1 | -
Fumarase | Fumarate + H2O ⇌ L-Malate | cytosol | 4.2.1.2 | WP_036177434.1 or WP_036178012.1 | -
Malate dehydrogenase | L-Malate + NAD+ ⇌ H+ + NADH + Oxaloacetate | cytosol | 1.1.1.37 | WP_036171051.1 or WP_036173958.1 or WP_036175525.1 | -
Citrate synthase | Acetyl-CoA + H2O + Oxaloacetate → Citrate + CoA + H+ | cytosol | 2.3.3.3 | WP_036173964.1 | -
Aconitase | Citrate ⇌ Isocitrate | cytosol | 4.2.1.3 | WP_036177120.1 | -
Isocitrate dehydrogenase (NADP) | Isocitrate + NADP+ ⇌ 2-Oxoglutarate + CO2 + NADPH | cytosol | 1.1.1.42 | WP_036173961.1 | -
2-Oxogluterate dehydrogenase | 2-Oxoglutarate + CoA + NAD+ → CO2 + NADH + Succinyl-CoA | cytosol | 2.3.1.61 | WP_036172030.1 and WP_036178864.1 and WP_036178867.1 | -
2 oxoglutarate decarboxylase | 2-Oxoglutarate + H+ → CO2 + Succinic semialdehyde | cytosol | 4.1.1.71 | WP_084078039.1 | -
Malate dehydrogenase (ubiquinone 8 as acceptor) | L-Malate + Ubiquinone-8 → Oxaloacetate + Ubiquinol-8 | cytosol | - | WP_036179217.1 | -
Succinate dehydrogenase | FADH2 + Fumarate → FAD + Succinate | cytosol | 1.3.5.1 | WP_036173766.1 and WP_036173769.1 and WP_036173772.1 | -

Genes: WP_036177120.1, WP_036178867.1, WP_036172030.1, WP_036178864.1, WP_036173964.1, WP_036177434.1, WP_036178012.1, WP_036173961.1, WP_036171051.1, WP_036173958.1, WP_036175525.1, WP_036179217.1, WP_084078039.1, WP_036173766.1, WP_036173769.1, WP_036173772.1, WP_036171686.1, WP_036171688.1